enterobactin biosynthesis

Organism: Shewanella oneidensis MR-1
Source: SONE211586Cyc 22.5 (computationally predicted pathway/genome database)

Identifier: ENTBACSYN-PWY
Pathway class: Siderophore and Metallophore Biosynthesis
Sub-pathways: 2,3-dihydroxybenzoate biosynthesis
Linked pathways: coenzyme A -> coenzyme A biosynthesis I (prokaryotic); L-serine -> L-serine biosynthesis; chorismate -> chorismate biosynthesis I
Evidence: computational

Reaction steps:
[2,3-dihydroxybenzoate biosynthesis]
1. chorismate => isochorismate (EC 5.4.4.2; ISOCHORSYN-RXN)
   enzyme: menaquinone-specific isochorismate synthase MenF, encoded by menF (SO_4713); located in cytosol
2. H2O + isochorismate => pyruvate + (2S,3S)-2,3-dihydroxy-2,3-dihydrobenzoate (EC 3.3.2.1; ISOCHORMAT-RXN)
   enzyme: isochorismatase family protein, encoded by SO_4590
3. (2S,3S)-2,3-dihydroxy-2,3-dihydrobenzoate + NAD+ => 2,3-dihydroxybenzoate + NADH + H+ (EC 1.3.1.28; DHBDEHYD-RXN)
   no enzyme is linked to this step in the database
4. H+ + 2,3-dihydroxybenzoate + ATP => 2,3-dihydroxybenzoyl adenylate + diphosphate (EC 2.7.7.58; DHBAMPLIG-RXN)
   no enzyme is linked to this step in the database
5. an apo-[2,3-dihydroxybenzoyl-carrier protein] + coenzyme A => a holo-[2,3-dihydroxybenzoyl-carrier protein] + adenosine 3',5'-bisphosphate + H+ (EC 2.7.8.7; ENTDB-RXN)
   enzyme: holo-(acyl-carrier protein) synthase AcpS, encoded by acpS (SO_1352); located in cytosol
6. 2,3-dihydroxybenzoyl adenylate + a holo-[2,3-dihydroxybenzoyl-carrier protein] => a 2,3-dihydroxybenzoyl-[EntB aryl-carrier protein] + AMP + H+ (EC 2.5.1; RXN0-6442)
   no enzyme is linked to this step in the database
   follows step 4
7. L-serine + ATP + H+ => L-seryl-adenylate + diphosphate (ENTF-RXN)
   no enzyme is linked to this step in the database
8. an apo-[EntF L-seryl-carrier protein] + coenzyme A => a holo-[EntF L-seryl-carrier protein] + adenosine 3',5'-bisphosphate + H+ (EC 2.7.8.7; RXN-15889)
   enzyme: holo-(acyl-carrier protein) synthase AcpS, encoded by acpS (SO_1352); located in cytosol
9. a holo-[EntF L-seryl-carrier protein] + L-seryl-adenylate => a seryl-[EntF L-seryl-carrier protein] + AMP + H+ (RXN-15890)
   no enzyme is linked to this step in the database
   follows step 7
10. a 2,3-dihydroxybenzoyl-[EntB aryl-carrier protein] + a seryl-[EntF L-seryl-carrier protein] => a holo-[2,3-dihydroxybenzoyl-carrier protein] + an N-(2,3-dihydroxybenzoyl)-seryl-[EntF L-seryl-carrier protein] + H+ (RXN-15891)
   no enzyme is linked to this step in the database
   follows step 6
11. 3 N-(2,3-dihydroxybenzoyl)-seryl-[EntF L-seryl-carrier protein] => enterobactin + 3 holo-[EntF L-seryl-carrier protein] (ENTG-RXN)
   no enzyme is linked to this step in the database

Genes (3): menF, SO_4590, acpS
